Riboflavin biosynthesis in Chlorella variabilis

Class: Cofactor biosynthesis. Proteins placed by automatic annotation (unreviewed entries).

Other members. Genes: CHLNCDRAFT_137887 (E1Z4R6), CHLNCDRAFT_24136 (E1ZGD3), CHLNCDRAFT_24125 (E1ZH45)
